Path2Models BMID000000141488: Pyrimidine metabolism
Organism: Brucella ovis (strain ATCC 25840 / 63/290 / NCTC 10512)
60 reactions and 68 genes.
The model assigns no subsystems; reactions are grouped by the KEGG pathway of their KEGG reaction, so a group may be only a fragment of its pathway. Arrows are two-way because the pipeline did not curate directions.

- UDP + ADP <-> ATP + UMP(2-) in the intracellular. ATP:UMP phosphotransferase (EC 2.7.4.14, 2.7.4.22, 2.7.4.25, 2.7.4.4), encoded by pyrH or cmk or MetaCyc_GH2V_1116_MONOMER or MetaCyc_GH2V_24_MONOMER.
- uracil + 5-phosphoribosyl diphosphate <-> diphosphate(3-) + UMP(2-) in the intracellular. UMP:diphosphate phospho-alpha-D-ribosyltransferase (EC 2.4.2.9), encoded by upp or MetaCyc_GH2V_3099_MONOMER.
- orotate + 5-phosphoribosyl diphosphate <-> diphosphate(3-) + orotidine 5'-phosphate(3-) in the intracellular. Orotidine-5'-phosphate:diphosphate phospho-alpha-D-ribosyl-transferase (EC 2.4.2.10), encoded by pyrE or MetaCyc_GH2V_644_MONOMER.
- H(+) + orotidine 5'-phosphate(3-) <-> CO(2) + UMP(2-) in the intracellular. orotidine-5'-phosphate carboxy-lyase (UMP-forming) (EC 4.1.1.23), encoded by pyrF or MetaCyc_GH2V_2041_MONOMER.
- 2 H(+) + H2O + N-carbamoyl-beta-alaninate <-> CO(2) + beta-alanine zwitterion + NH4(+) in the intracellular. N-Carbamoyl-beta-alanine amidohydrolase (EC 3.5.1.6), no gene assigned.
- H(+) + H2O + CTP(3-) <-> UTP (3-) + NH4(+) in the intracellular. CTP aminohydrolase (EC 3.5.4.13), encoded by BOV_RS01630.
- 2 H(+) + CTP(3-) + ADP + phosphate <-> UTP (3-) + NH4(+) + ATP in the intracellular. UTP:ammonia ligase (ADP-forming) (EC 6.3.4.2), encoded by BOV_RS05440.
- H(+) + H2O + dCTP(3-) <-> NH4(+) + dUTP(3-) in the intracellular. dCTP aminohydrolase (EC 3.5.4.13, 3.5.4.14), encoded by BOV_RS01630 or MetaCyc_GH2V_2279_MONOMER or MetaCyc_GH2V_318_MONOMER.
- H2O + dUTP(3-) <-> H(+) + diphosphate(3-) + dUMP in the intracellular. dUTP nucleotidohydrolase (EC 3.6.1.19, 3.6.1.23), encoded by dut or rdgB or MetaCyc_GH2V_1617_MONOMER.
- dUDP + ADP <-> dUMP + ATP in the intracellular. ATP:dUMP phosphotransferase (EC 2.7.4.14, 2.7.4.22, 2.7.4.25, 2.7.4.4, 2.7.4.9, 2.7.4.-), encoded by tmk.
- (6R)-5,10-methylenetetrahydrofolate + dUMP <-> dTMP + dihydrofolate(2-) in the intracellular. 5,10-Methylenetetrahydrofolate:dUMP C-methyltransferase (EC 2.1.1.45), encoded by BOV_RS06700 or MetaCyc_GH2V_1354_MONOMER.
- dTDP + ADP <-> dTMP + ATP in the intracellular. ATP:dTMP phosphotransferase (EC 2.7.4.12, 2.7.4.9), encoded by tmk or MetaCyc_GH2V_959_MONOMER.
- H2O + dTMP <-> thymidine + phosphate in the intracellular. Thymidylate 5'-phosphohydrolase (EC 3.1.3.35, 3.1.3.5), encoded by surE.
- H(+) + dTMP + ADP <-> ATP + thymidine in the intracellular. ATP:thymidine 5'-phosphotransferase (EC 2.7.1.21), no gene assigned.
- thymidine + phosphate <-> thymine + 2-deoxy-alpha-D-ribose 1-phosphate(2-) in the intracellular. thymidine:phosphate deoxy-alpha-D-ribosyltransferase (EC 2.4.2.2, 2.4.2.4), no gene assigned.
- H(+) + NADH(2-) + thymine <-> 5,6-dihydrothymine + NAD(+) in the intracellular. 5,6-Dihydrothymine:NAD+ oxidoreductase (EC 1.3.1.1), encoded by MetaCyc_GH2V_294_MONOMER.
- H2O + 5,6-dihydrothymine <-> H(+) + 3-ureido-isobutyrate in the intracellular. 5,6-Dihydrothymine amidohydrolase (EC 3.5.2.2), encoded by hydA or MetaCyc_GH2V_2731_MONOMER or MetaCyc_GH2V_290_MONOMER.
- H(+) + thymine + NADPH <-> NADP(+) + 5,6-dihydrothymine in the intracellular. 5,6-Dihydrothymine:NADP+ oxidoreductase (EC 1.3.1.2), encoded by MetaCyc_GH2V_294_MONOMER.
- H(+) + thioredoxin disulfide + NADPH <-> thioredoxin + NADP(+) in the intracellular. NADPH:oxidized-thioredoxin oxidoreductase (EC 1.6.4.5, 1.8.1.9), encoded by BOV_RS18895 or trxB or MetaCyc_GH2V_992_MONOMER or MetaCyc_GH2V_1449_MONOMER.
- H(+) + uracil + NADPH <-> NADP(+) + 5,6-dihydrouracil in the intracellular. 5,6-Dihydrouracil:NADP+ oxidoreductase (EC 1.3.1.1, 1.3.1.2), encoded by MetaCyc_GH2V_294_MONOMER.
- H2O + 5,6-dihydrouracil <-> H(+) + N-carbamoyl-beta-alaninate in the intracellular. 5,6-Dihydrouracil amidohydrolase (EC 3.5.2.2), encoded by hydA or MetaCyc_GH2V_2731_MONOMER or MetaCyc_GH2V_290_MONOMER.
- H(+) + NADH(2-) + uracil <-> 5,6-dihydrouracil + NAD(+) in the intracellular. 5,6-Dihydrouracil:NAD+ oxidoreductase (EC 1.3.1.1), encoded by MetaCyc_GH2V_294_MONOMER.
- H(+) + NADH(2-) + orotate <-> (S)-dihydroorotate + NAD(+) in the intracellular. (S)-dihydroorotate:NAD+ oxidoreductase (EC 1.3.1.14, 1.3.3.2, 1.3.99.11), encoded by BOV_RS01655 or MetaCyc_GH2V_323_MONOMER.
- H2O + (S)-dihydroorotate <-> H(+) + N-carbamoyl-L-aspartate(2-) in the intracellular. (S)-dihydroorotate amidohydrolase (EC 3.5.2.3), encoded by BOV_RS03305 or BOV_RS13215 or MetaCyc_GH2V_659_MONOMER or MetaCyc_GH2V_2659_MONOMER.
- H(+) + N-carbamoyl-L-aspartate(2-) + phosphate <-> carbamoyl phosphate(2-) + L-aspartate(1-) in the intracellular. carbamoyl-phosphate:L-aspartate carbamoyltransferase (EC 2.1.3.2), encoded by BOV_RS13210 or MetaCyc_GH2V_2658_MONOMER.
- H2O + 2 ATP + L-glutamine zwitterion + bicarbonate <-> 2 H(+) + carbamoyl phosphate(2-) + 2 ADP + L-glutamate + phosphate in the intracellular. hydrogen-carbonate:L-glutamine amido-ligase (ADP-forming, carbamate-phosphorylating) (EC 6.3.5.5), encoded by carA or carB or MetaCyc_GH2V_1438_MONOMER or MetaCyc_GH2V_1442_MONOMER.
- 2 H(+) + CTP(3-) + ADP + L-glutamate + phosphate <-> UTP (3-) + H2O + ATP + L-glutamine zwitterion in the intracellular. UTP:L-glutamine amido-ligase (ADP-forming) (EC 6.3.4.2), encoded by BOV_RS05440 or MetaCyc_GH2V_1093_MONOMER.
- diphosphate(3-) + A 3'-phosphopolynucleotide <-> UTP (3-) + A 3'-phosphopolynucleotide in the intracellular. UTP:RNA uridylyltransferase (EC 2.7.7.48, 2.7.7.52, 2.7.7.6), encoded by rpoZ or BOV_RS05810 or rpoC or rpoB.
- UDP + A 3'-phosphopolynucleotide <-> A 3'-phosphopolynucleotide + phosphate in the intracellular. polyribonucleotide:phosphate uridylyltransferase (EC 2.7.7.8), encoded by pnp.
- A 3'-phosphopolynucleotide + CTP(3-) <-> diphosphate(3-) + A 3'-phosphopolynucleotide in the intracellular. CTP:RNA cytidylyltransferase (DNA-directed) (EC 2.7.7.48, 2.7.7.6), encoded by rpoZ or BOV_RS05810 or rpoC or rpoB.
- CDP + A 3'-phosphopolynucleotide <-> A 3'-phosphopolynucleotide + phosphate in the intracellular. polyribonucleotide:phosphate cytidylyltransferase (EC 2.7.7.8), encoded by pnp.
- diphosphate(3-) + DNA <-> dCTP(3-) + DNA in the intracellular. Deoxycytidine triphosphate:DNA deoxynucleotidyltransferase (DNA-directed) (EC 2.7.7.7), encoded by dnaN or BOV_RS00175 or polA or BOV_RS03405 or dnaE or BOV_RS04770 or holA or dnaQ or BOV_RS13325 or BOV_RS15160.
- H(+) + ATP + dCDP <-> dCTP(3-) + ADP in the intracellular. ATP:dCDP phosphotransferase (EC 2.7.4.6), encoded by ndk or MetaCyc_GH2V_683_MONOMER.
- diphosphate(3-) + DNA <-> dTTP(3-) + DNA in the intracellular. deoxythymidine triphosphate:DNA deoxynucleotidyltransferase (DNA-directed) (EC 2.7.7.7), encoded by dnaN or BOV_RS00175 or polA or BOV_RS03405 or dnaE or BOV_RS04770 or holA or dnaQ or BOV_RS13325 or BOV_RS15160.
- H(+) + dTDP + ATP <-> dTTP(3-) + ADP in the intracellular. ATP:dTDP phosphotransferase (EC 2.7.4.6), encoded by ndk or MetaCyc_GH2V_683_MONOMER.
- H(+) + diphosphate(3-) + UMP(2-) <-> UTP (3-) + H2O in the intracellular. Uridine triphosphate pyrophosphohydrolase (EC 3.1.3.31, 3.1.4.1, 3.6.1.19, 3.6.1.23, 3.6.1.8, 3.6.1.9), encoded by mazG or rdgB.
- H(+) + UDP + ATP <-> UTP (3-) + ADP in the intracellular. ATP:UDP phosphotransferase (EC 2.7.4.6), encoded by ndk.
- H2O + CTP(3-) <-> H(+) + diphosphate(3-) + CMP in the intracellular. CTP diphosphohydrolase (diphosphate-forming) (EC 3.6.1.-, 3.6.1.19, 3.6.1.8), encoded by mazG.
- orotate + succinate(2-) <-> (S)-dihydroorotate + fumarate(2-) in the intracellular. (S)-dihydroorotate:fumarate oxidoreductase (EC 1.3.98.1), encoded by BOV_RS01655 or MetaCyc_GH2V_323_MONOMER.
- orotate + a quinol <-> a quinone + (S)-dihydroorotate in the intracellular. (S)-dihydroorotate:quinone oxidoreductase (EC 1.3.5.2), encoded by BOV_RS01655.
- thioredoxin + UDP <-> thioredoxin disulfide + H2O + dUDP in the intracellular. 2'-Deoxyuridine 5'-diphosphate:oxidized-thioredoxin 2'-oxidoreductase (EC 1.17.4.1), encoded by BOV_RS05000 or nrdE or nrdF or MetaCyc_GH2V_1007_MONOMER or MetaCyc_GH2V_2386_MONOMER or MetaCyc_GH2V_2387_MONOMER.
- H(+) + ATP + dUDP <-> dUTP(3-) + ADP in the intracellular. ATP:dUDP phosphotransferase (EC 2.7.4.6), encoded by ndk or MetaCyc_GH2V_683_MONOMER.
- thioredoxin + CDP <-> thioredoxin disulfide + H2O + dCDP in the intracellular. 2'-Deoxycytidine diphosphate:oxidized-thioredoxin 2'-oxidoreductase (EC 1.17.4.1), encoded by BOV_RS05000 or nrdE or nrdF.
- dCDP + ADP <-> dCMP(2-) + ATP in the intracellular. ATP:dCMP phosphotransferase (EC 2.7.4.14, 2.7.4.25, 2.7.4.-), encoded by cmk or MetaCyc_GH2V_24_MONOMER.
- H2O + dCMP(2-) <-> 2'-deoxycytidine + phosphate in the intracellular. 2'-Deoxycytidine 5'-monophosphate phosphohydrolase (EC 3.1.3.-, 3.1.3.5), encoded by surE.
- H(+) + H2O + 2'-deoxycytidine <-> NH4(+) + 2'-deoxyuridine in the intracellular. Deoxycytidine aminohydrolase (EC 3.5.4.14, 3.5.4.5), encoded by MetaCyc_GH2V_2279_MONOMER.
- H(+) + H2O + dCMP(2-) <-> NH4(+) + dUMP in the intracellular. dCMP aminohydrolase (EC 3.5.4.12, 3.5.4.14), encoded by MetaCyc_GH2V_2716_MONOMER.
- H(+) + H2O + cytidine <-> NH4(+) + uridine in the intracellular. Cytidine aminohydrolase (EC 3.5.4.5), encoded by MetaCyc_GH2V_2716_MONOMER.
- H(+) + H2O + cytosine <-> NH4(+) + uracil in the intracellular. Cytosine aminohydrolase (EC 3.5.4.1), no gene assigned.
- uridine + phosphate <-> uracil + alpha-D-ribose 1-phosphate(2-) in the intracellular. Uridine:phosphate alpha-D-ribosyltransferase (EC 2.4.2.2, 2.4.2.3), no gene assigned.
- H2O + UMP(2-) <-> uridine + phosphate in the intracellular. Uridine 5'-monophosphate phosphohydrolase (EC 3.1.3.1, 3.1.3.2, 3.1.3.25, 3.1.3.31, 3.1.3.5, 3.1.4.16), encoded by surE.
- H(+) + uridine + GTP <-> H(+) + GDP(2-) + UMP(2-) in the intracellular. GTP:uridine 5'-phosphotransferase (EC 2.7.1.48), no gene assigned.
- H(+) + cytidine + GTP <-> H(+) + GDP(2-) + CMP in the intracellular. GTP:cytidine 5'-phosphotransferase (EC 2.7.1.-, 2.7.1.48), no gene assigned.
- H2O + UDP-D-glucose(2-) <-> 2 H(+) + UMP(2-) + alpha-D-glucose 1-phosphate(2-) in the intracellular. UDP-glucose glucophosphohydrolase (EC 3.6.1.45, 3.6.1.8, 3.6.1.9), encoded by mazG.
- H(+) + ADP + UMP(2-) <-> uridine + ATP in the intracellular. ATP:uridine 5'-phosphotransferase (EC 2.7.1.48), no gene assigned.
- H2O + dCDP <-> H(+) + dCMP(2-) + phosphate in the intracellular. dCDP nucleotidohydrolase (EC 3.6.1.12, 3.6.1.15, 3.6.1.19, 3.6.1.6, 3.6.1.9), encoded by cmk.
- H(+) + CDP + ATP <-> CTP(3-) + ADP in the intracellular. ATP:CDP phosphotransferase (EC 2.7.4.3, 2.7.4.6), encoded by ndk or MetaCyc_GH2V_683_MONOMER.
- CDP + ADP <-> ATP + CMP in the intracellular. ATP:CMP phosphotransferase (EC 2.7.4.14, 2.7.4.25, 2.7.4.3), encoded by cmk or MetaCyc_GH2V_24_MONOMER.
- H2O + CMP <-> cytidine + phosphate in the intracellular. Cytidine-5'-monophosphate phosphohydrolase (EC 3.1.3.1, 3.1.3.2, 3.1.3.5), encoded by surE.
- H(+) + CMP + ADP <-> ATP + cytidine in the intracellular. ATP:cytidine 5'-phosphotransferase (EC 2.7.1.-, 2.7.1.48, 2.7.1.76), no gene assigned.